Malonyl-CoA biosynthesis in Sulfurimonas autotrophica DSM 16294

Class: Lipid metabolism. Proteins placed by automatic annotation (unreviewed entries).

Sub-pathway: malonyl-CoA from acetyl-CoA
Step 1 of 1: acetyl-CoA carboxytransferase (EC 2.1.3.15). Genes: accA (Saut_0569, E0UPM6), accD (Saut_1051, E0USD7)
  N(6)-carboxybiotinyl-L-lysyl-[protein] + acetyl-CoA = N(6)-biotinyl-L-lysyl-[protein] + malonyl-CoA [RHEA:54728]
